Gut microbiome atlas model msp_0778: genome-scale metabolic model of unclassified Faecalibacterium (metagenomic species pangenome msp_0778)
An automatically built model of a metagenomic species pangenome from the Human Gut Microbiome Atlas. It has no gene rules.

The model has 1371 reactions, 1352 metabolites and 0 genes. Metabolites by compartment: cytosol 1210, boundary 141, extracellularC 1.
The model file names no subsystems; reactions are grouped by the subsystem or pathway that their identifiers have in BiGG, VMH, KEGG or MetaCyc, so a group may be only a fragment of its pathway.

Subsystems (reactions, genes):
- Reactions with no subsystem: 417, 0
- Transport: 152, 0
- Exchange and demand reactions: 132, 0
- Purine metabolism: 59, 0
- Pyrimidine metabolism: 45, 0
- Porphyrin and chlorophyll metabolism: 37, 0
- Fatty acid biosynthesis: 37, 0
- Glycolysis / Gluconeogenesis: 18, 0
- Cysteine and methionine metabolism: 18, 0
- Arginine and proline metabolism: 18, 0
- Starch and sucrose metabolism: 17, 0
- Glycine, serine and threonine metabolism: 17, 0
- Terpenoid backbone biosynthesis: 16, 0
- Nicotinate and nicotinamide metabolism: 15, 0
- Aminoacyl-tRNA biosynthesis: 14, 0
- Pantothenate and CoA biosynthesis: 13, 0
- Amino sugar and nucleotide sugar metabolism: 13, 0
- Lysine biosynthesis: 13, 0
- Alanine, aspartate and glutamate metabolism: 12, 0
- Pentose and glucuronate interconversions: 12, 0
- Galactose metabolism: 12, 0
- Thiamine metabolism: 11, 0
- Phenylalanine, tyrosine and tryptophan biosynthesis: 11, 0
- Glycerophospholipid metabolism: 11, 0
- One carbon pool by folate: 11, 0
- Pentose phosphate pathway: 10, 0
- Drug metabolism - other enzymes: 10, 0
- Pyruvate metabolism: 9, 0
- Vitamin B6 metabolism: 8, 0
- Valine, leucine and isoleucine biosynthesis: 8, 0
- Fructose and mannose metabolism: 8, 0
- Peptidoglycan biosynthesis: 8, 0
- Riboflavin metabolism: 7, 0
- Citrate cycle (TCA cycle): 7, 0
- Glyoxylate and dicarboxylate metabolism: 7, 0
- Glycerolipid metabolism: 7, 0
- Histidine metabolism: 7, 0
- Ubiquinone and other terpenoid-quinone biosynthesis: 6, 0
- Methane metabolism: 5, 0
- Folate biosynthesis: 5, 0
- Butanoate metabolism: 5, 0
- Chloroalkane and chloroalkene degradation: 5, 0
- Chlorocyclohexane and chlorobenzene degradation: 5, 0
- Phenylalanine metabolism: 4, 0
- Glutathione metabolism: 4, 0
- Streptomycin biosynthesis: 4, 0
- Phosphonate and phosphinate metabolism: 4, 0
- Biotin metabolism: 4, 0
- Sphingolipid metabolism: 4, 0
- Primary bile acid biosynthesis: 4, 0
- Selenocompound metabolism: 4, 0
- Nitrogen metabolism: 3, 0
- D-Glutamine and D-glutamate metabolism: 3, 0
- Propanoate metabolism: 3, 0
- D-Alanine metabolism: 3, 0
- Lysine degradation: 3, 0
- Aminobenzoate degradation: 3, 0
- Phenylpropanoid biosynthesis: 3, 0
- Nitrotoluene degradation: 3, 0
- Synthesis and degradation of ketone bodies: 2, 0
- Carbon fixation in photosynthetic organisms: 2, 0
- Tyrosine metabolism: 2, 0
- Inositol phosphate metabolism: 2, 0
- L-idonate degradation: 2, 0
- Cyanoamino acid metabolism: 2, 0
- Ascorbate and aldarate metabolism: 2, 0
- Butirosin and neomycin biosynthesis: 2, 0
- Naphthalene degradation: 2, 0
- D-Arginine and D-ornithine metabolism: 2, 0
- (aminomethyl)phosphonate degradation: 1, 0
- Taurine and hypotaurine metabolism: 1, 0
- glucose and glucose-1-phosphate degradation: 1, 0
- beta-Alanine metabolism: 1, 0
- Sulfur metabolism: 1, 0
- S-methyl-5-thio-alpha-D-ribose 1-phosphate degradation II: 1, 0
- Tryptophan metabolism: 1, 0
- sedoheptulose bisphosphate bypass: 1, 0
- Valine, leucine and isoleucine degradation: 1, 0
- L-lysine biosynthesis I: 1, 0
- C5-Branched dibasic acid metabolism: 1, 0
- Lipopolysaccharide biosynthesis: 1, 0
- Benzoate degradation: 1, 0
- superpathway of seleno-compound metabolism: 1, 0
- Steroid hormone biosynthesis: 1, 0
- lactose degradation II: 1, 0
- Isoflavonoid biosynthesis: 1, 0
- Biosynthesis of ansamycins: 1, 0
- Biosynthesis of vancomycin group antibiotics: 1, 0
- Metabolism of xenobiotics by cytochrome P450: 1, 0
- long-chain fatty acid activation: 1, 0
- Fatty Acid Degradation: 1, 0
- S-adenosyl-L-methionine cycle I: 1, 0
- Ether lipid metabolism: 1, 0
- Penicillin and cephalosporin biosynthesis: 1, 0
- UREA CYCLE: 1, 0
- vancomycin resistance I: 1, 0
- Biosynthesis of unsaturated fatty acids: 1, 0
- superpathway of fatty acid biosynthesis II (plant): 1, 0
- superpathway of branched chain amino acid biosynthesis: 1, 0
- superpathway of phospholipid biosynthesis I (bacteria): 1, 0
- Flavone and flavonol biosynthesis: 1, 0
- 1,5-anhydrofructose degradation: 1, 0
- ketogluconate metabolism: 1, 0
- Polyketide sugar unit biosynthesis: 1, 0
- ATP biosynthesis: 1, 0
- L-leucine degradation I: 1, 0

Biomass reaction Biomass_Bacteria: 54.613 H2O + 59.98 ATP + 0.001787 NAD + 4.5e-05 NADH + 0.000335 NADPH + 0.000112 NADP + 0.000168 CoA + 0.01128 NH3 + 0.000223 FAD + 0.000223 Pyridoxal phosphate + 0.000223 S-Adenosyl-L-methionine + 0.000279 Acetyl-CoA + 0.2557 L-Glutamate + 0.000223 Heme + 0.003008 Mn2+ + 0.5953 Glycine + 0.003008 Zn2+ + 0.4991 L-Alanine + 0.2091 GTP + 0.3334 L-Lysine + 0.2342 L-Aspartate + 0.000223 GSH + 0.00376 Sulfate + 0.2874 L-Arginine + 0.1298 CTP + 0.2557 L-Glutamine + 0.2097 L-Serine + 0.000223 TPP + 0.003008 Cu2+ + 0.1493 L-Methionine + 0.1401 UTP + 0.004512 Ca2+ + 0.05523 L-Tryptophan + 0.18 L-Phenylalanine + 0.134 L-Tyrosine + 3.1e-05 Malonyl-CoA + 9.8e-05 Succinyl-CoA + 0.08899 L-Cysteine + 0.000223 Tetrahydrofolate + 0.004512 Cl- + 0.4378 L-Leucine + 0.02481 dATP + 0.03327 Putrescine + 0.0921 L-Histidine + 0.000223 5-10-Methylenetetrahydrofolate + 0.2148 L-Proline + 0.2342 L-Asparagine + 0.003008 Co2+ + 0.4119 L-Valine + 0.2465 L-Threonine + 0.000223 10-Formyltetrahydrofolate + 0.000223 Chorismate + 0.000223 Riboflavin + 0.02561 dGTP + 0.007519 Mg + 0.006744 Spermidine + 0.2823 L-Isoleucine + 0.000223 5-Methyltetrahydrofolate + 0.02561 dCTP + 0.02481 TTP + 0.000223 Siroheme + 5.5e-05 Bactoprenyl diphosphate + 0.006767 Fe2+ + 0.006767 fe3 + 0.001345 two linked disacharide tripeptide murein units (uncrosslinked, middle of chain) + 0.000605 two disacharide linked murein units, tripeptide crosslinked tetrapeptide (A2pm->D-ala) (middle of chain) + 0.005381 two linked disacharide tetrapeptide murein units (uncrosslinked, middle of chain) + 0.005448 two disacharide linked murein units, tetrapeptide corsslinked tetrapeptide (A2pm->D-ala) (middle of chain) + 0.000673 three disacharide linked murein units (tetrapeptide crosslinked tetrapeptide (A2pm->D-ala) & tetrapeptide corsslinked tetrapeptide (A2pm->D-ala)) (middle of chain) => 59.81 ADP + 58.8062 Phosphate + 0.7498 PPi + 59.81 H+ + Biomass